Organism: Zoysia japonica ssp. nagirizaki
Source: MapMan bin assignment (PLAZA 5.0)

NC2 regulator heterodimer (3):
Zjn_sc00123.1.g00210.1.es.mkhc, Zjn_sc00134.1.g00450.1.am.mkhc, Zjn_sc00123.1.g00140.1.sm.mkhc

MapMan bin: RNA biosynthesis > RNA polymerase II-dependent transcription > transcription initiation > TATA box-binding protein (TBP) regulation
Identifier: 15.3.3.6
Parent bin: RNA biosynthesis > RNA polymerase II-dependent transcription > transcription initiation
Child terms with annotated genes: RNA biosynthesis > RNA polymerase II-dependent transcription > transcription initiation > TATA box-binding protein (TBP) regulation > NC2 regulator heterodimer (3)
